# Chromatin organisation > DNA methylation > cytosine methylation reader activities > methylation reader (MBD10-11)

Organism: Phyllostachys edulis
Source: MapMan bin assignment (PLAZA 5.0)

Genes assigned to this bin (6):
PH02Gene16894, PH02Gene21507, PH02Gene21511, PH02Gene40505, PH02Gene46091, PH02Gene47417

Identifier: 12.5.4.3
Parent bin: Chromatin organisation > DNA methylation > cytosine methylation reader activities
